uracil degradation I (reductive)

Organism: Aquilegia coerulea
Source: AcoeruleaCyc enzyme list, placed on PMN pathways by enzyme name (computationally predicted pathway/genome database)

Identifier: PWY-3982
Synonyms: β-alanine biosynthesis
Pathway class: β Alanine Biosynthesis; Uracil Degradation
Linked pathways: uracil -> pyrimidine deoxyribonucleosides degradation
Evidence in the reference record: computational

Summary (from the reference record of this pathway):
General Information: Pyrimidines can be catabolized through three different pathways. The best characterized is the reductive pathway (this pathway and thymine degradation(reductive)) in which pyrimidines are reduced toβ-amino acids, CO2 and ammonia. The pathway is found in mammals, microorganisms and plants [PMID 13428755, 13416173, 8650301]. The oxidative pathway is only found in a few bacterial species and has not been characterized nearly as well. In it uracil is converted to urea and malonate via barbiturate [PMID 12981104, 14955523]. A third pathway has recently been discovered in E. coli and other bacteria, but has not been characterized yet [PMID 16540542]. β-alanine is a central component of (R)-pantothenate and γ-butyrobetaine biosynthesis. In bacteria the synthesis of β-alanine occurs through the decarboxylation of L-aspartate. This route of biosynthesis however appears to be unique to prokaryotes and absent in eukaryotes. In several plants species as well as mammals β-alanine was shown to be derived from the degradation of uracil [PMID 8650301]. Radiotracer experiments in germinating grains of Triticum sativum and whole plants of Limonium latifolium showed that uracil can be efficiently converted to the β-alanine. Experiments in Arabidopsis plants indicate that pyrimidine degradation may play an important role in re-allocating nitrogen stored in pyrimidines to general nitrogen metabolism pathways under conditions of low nitrogen [PMID 19413687]. In Arabidopsis thaliana: In Arabidopsis thaliana, at least three different enzymes have been linked to this pathway based on mutant phenotypes. Mutant plants (pyd1, pyd2, and pyd3) have increased levels of uracil and decreased release of labeled CO2 from C14-labeled uracil [PMID 19413687]. Furthermore, pyd2 and pyd3 mutants cannot survive on uracil as their sole nitrogen source indicating that these two enzymes are required for uracil catabolism. pyd1 mutants can survive on uracil and have a higher fraction of labeled uracil metabolized than the other two mutants suggesting that another may catalyze the first reaction in the pathway or that an alternative route of uracil degradation that still includes the second and and third reactions shown in this pathway [PMID 19413687]. Transcripts of all three Arabidopsis genes associated with this pathway (PYD1, 2, and 3), are up-regulated by growth under low nitrogen conditions or in the presence of high levels of uracil [PMID 19413687]. Currently, very little is known about the sub-cellular compartmentation of this pathway. But, the finding that PYD1 localizes to the plastid, PYD2 to the secretory system, and PYD3 to the cytosol indicates that this degradation pathway may be associated with more than one organelle [PMID 19413687] and that various intermediates may need to be transported during the catabolic process.

Reactions in order:
1. uracil + NADPH + H+ => 5,6-dihydrouracil + NADP+ (EC 1.3.1.2; 1.3.1.2-RXN)
   enzyme: dihydropyrimidine dehydrogenase, encoded by Aqcoe3G415200
2. H2O + 5,6-dihydrouracil => H+ + 3-ureidopropanoate (EC 3.5.2.2; DIHYDROPYRIMIDINASE-RXN)
   enzyme: dihydropyrimidinase, encoded by Aqcoe2G043900
3. 3-ureidopropanoate + H2O + 2 H+ => β-alanine + ammonium + CO2 (EC 3.5.1.6; BETA-UREIDOPROPIONASE-RXN)
   no enzyme is linked to this step in the database

Genes (2): Aqcoe3G415200, Aqcoe2G043900
